One subsystem of EMBL GEMs Psychroserpens damuponensis JCM 17632, a genome-scale metabolic model of Psychroserpens damuponensis JCM 17632: 4 reactions and 3 genes.
The model file names no subsystems; reactions are grouped by the subsystem or pathway that their identifiers have in BiGG, VMH, KEGG or MetaCyc, so a group may be only a fragment of its pathway.

1. L-alanine dehydrogenase, EC 1.4.1.1
   L-Alanine + H2O + NAD+ => H+ + NADH + Ammonium + Pyruvate  (cytosol)
   Genes: WP_040280444.1

2. Ornithine transacetylase, EC 2.3.1.35
   N2-Acetyl-L-ornithine + L-Glutamate <=> N-Acetyl-L-glutamate + Ornithine  (cytosol)
   Genes: WP_040280908.1

3. Phenylacetate-CoA ligase (hydroxyphenylacetate), EC 6.2.1.-
   ATP + CoA + 4-Hydroxyphenylacetate => AMP + Diphosphate + 4 Hydroxyphenylacetyl CoA C29H42N7O18P3S  (cytosol)
   Genes: WP_040281175.1

4. Phenylacetate-CoA ligase (indoleacetate)
   ATP + CoA + Indole 3 acetate => AMP + Diphosphate + S-2-(indol-3-yl)acetyl-CoA  (cytosol)
   Genes: WP_040281175.1

Subsystem: Amino Acid Metabolism